L-proline biosynthesis in Saprolegnia parasitica CBS 223.65

Class: Amino-acid biosynthesis. Proteins placed by automatic annotation (unreviewed entries).

Sub-pathway: L-glutamate 5-semialdehyde from L-glutamate
Step 2 of 2: glutamate-5-semialdehyde dehydrogenase (EC 1.2.1.41); glutamate 5-kinase (EC 2.7.2.11). Genes: SPRG_01557 (A0A067D5Y0)
  L-glutamate 5-semialdehyde + phosphate + NADP(+) = L-glutamyl 5-phosphate + NADPH + H(+) [RHEA:19541]
  L-glutamate + ATP = L-glutamyl 5-phosphate + ADP [RHEA:14877]

Sub-pathway: L-glutamate 5-semialdehyde from L-ornithine
Step 1 of 1: ornithine aminotransferase (EC 2.6.1.13). Genes: SPRG_10490 (A0A067CAA1)
  a 2-oxocarboxylate + L-ornithine = L-glutamate 5-semialdehyde + an L-alpha-amino acid [RHEA:13877]
  L-ornithine + 2-oxoglutarate = L-glutamate 5-semialdehyde + L-glutamate [RHEA:25160]
